Protoheme biosynthesis in Globisporangium ultimum DAOM BR144

Class: Porphyrin-containing compound metabolism. Proteins placed by automatic annotation (unreviewed entries).

Other members. Genes: PYU1_G014221 (K3XAK2)
